queuosine biosynthesis II (queuine salvage)

Organism: Cucumis melo
Source: MuskmelonCyc enzyme list, placed on PMN pathways by enzyme name (computationally predicted pathway/genome database)

Identifier: PWY-8105
Pathway class: Queuosine Biosynthesis and Salvage
Evidence in the reference record: computational

Reaction steps:
1. queuine + a guanine34 in tRNA => a queuosine34 in tRNA + guanine (EC 2.4.2.64; QUEUOSINE-TRNA-RIBOSYLTRANSFERASE-RXN)
   enzyme: tRNA-guanine(34) transglycosylase, encoded by MELO3C008079.2, MELO3C003553.2

Genes (2): MELO3C008079.2, MELO3C003553.2
